Regulon: Tp57577_TGAC_v2_gene4747 targets
Species: Trifolium pratense
Database: PlantRegMap
Method: promoter scan with the factor's binding motif, no further support

Genes with the motif in their promoter (338):
Tp57577_TGAC_v2_gene1001 Tp57577_TGAC_v2_gene10024 Tp57577_TGAC_v2_gene10039 Tp57577_TGAC_v2_gene10276 Tp57577_TGAC_v2_gene10499 Tp57577_TGAC_v2_gene10574 Tp57577_TGAC_v2_gene11196 Tp57577_TGAC_v2_gene1142 Tp57577_TGAC_v2_gene11421 Tp57577_TGAC_v2_gene11479 Tp57577_TGAC_v2_gene11575 Tp57577_TGAC_v2_gene11640 Tp57577_TGAC_v2_gene11686 Tp57577_TGAC_v2_gene11753 Tp57577_TGAC_v2_gene11782 Tp57577_TGAC_v2_gene11788 Tp57577_TGAC_v2_gene1181 Tp57577_TGAC_v2_gene1182 Tp57577_TGAC_v2_gene11826 Tp57577_TGAC_v2_gene12123 Tp57577_TGAC_v2_gene12134 Tp57577_TGAC_v2_gene12137 Tp57577_TGAC_v2_gene12140 Tp57577_TGAC_v2_gene12261 Tp57577_TGAC_v2_gene12308
Tp57577_TGAC_v2_gene12337 Tp57577_TGAC_v2_gene12390 Tp57577_TGAC_v2_gene12412 Tp57577_TGAC_v2_gene12416 Tp57577_TGAC_v2_gene1244 Tp57577_TGAC_v2_gene1246 Tp57577_TGAC_v2_gene12524 Tp57577_TGAC_v2_gene1255 Tp57577_TGAC_v2_gene12553 Tp57577_TGAC_v2_gene12626 Tp57577_TGAC_v2_gene12843 Tp57577_TGAC_v2_gene12961 Tp57577_TGAC_v2_gene13202 Tp57577_TGAC_v2_gene13203 Tp57577_TGAC_v2_gene13612 Tp57577_TGAC_v2_gene13664 Tp57577_TGAC_v2_gene13820 Tp57577_TGAC_v2_gene14059 Tp57577_TGAC_v2_gene14080 Tp57577_TGAC_v2_gene14099 Tp57577_TGAC_v2_gene14223 Tp57577_TGAC_v2_gene14296 Tp57577_TGAC_v2_gene14375 Tp57577_TGAC_v2_gene14540 Tp57577_TGAC_v2_gene1458
Tp57577_TGAC_v2_gene14596 Tp57577_TGAC_v2_gene14746 Tp57577_TGAC_v2_gene14905 Tp57577_TGAC_v2_gene15001 Tp57577_TGAC_v2_gene15230 Tp57577_TGAC_v2_gene15488 Tp57577_TGAC_v2_gene15638 Tp57577_TGAC_v2_gene1621 Tp57577_TGAC_v2_gene16211 Tp57577_TGAC_v2_gene16265 Tp57577_TGAC_v2_gene16431 Tp57577_TGAC_v2_gene16926 Tp57577_TGAC_v2_gene1696 Tp57577_TGAC_v2_gene16984 Tp57577_TGAC_v2_gene17014 Tp57577_TGAC_v2_gene17055 Tp57577_TGAC_v2_gene17245 Tp57577_TGAC_v2_gene17356 Tp57577_TGAC_v2_gene17558 Tp57577_TGAC_v2_gene1772 Tp57577_TGAC_v2_gene17731 Tp57577_TGAC_v2_gene17802 Tp57577_TGAC_v2_gene17807 Tp57577_TGAC_v2_gene17842 Tp57577_TGAC_v2_gene18055
Tp57577_TGAC_v2_gene18077 Tp57577_TGAC_v2_gene18120 Tp57577_TGAC_v2_gene18154 Tp57577_TGAC_v2_gene18326 Tp57577_TGAC_v2_gene18587 Tp57577_TGAC_v2_gene18641 Tp57577_TGAC_v2_gene18744 Tp57577_TGAC_v2_gene18804 Tp57577_TGAC_v2_gene18825 Tp57577_TGAC_v2_gene19085 Tp57577_TGAC_v2_gene19169 Tp57577_TGAC_v2_gene1920 Tp57577_TGAC_v2_gene19652 Tp57577_TGAC_v2_gene19775 Tp57577_TGAC_v2_gene19833 Tp57577_TGAC_v2_gene1989 Tp57577_TGAC_v2_gene19960 Tp57577_TGAC_v2_gene2009 Tp57577_TGAC_v2_gene20153 Tp57577_TGAC_v2_gene2055 Tp57577_TGAC_v2_gene20553 Tp57577_TGAC_v2_gene20570 Tp57577_TGAC_v2_gene20744 Tp57577_TGAC_v2_gene20809 Tp57577_TGAC_v2_gene2100
Tp57577_TGAC_v2_gene21047 Tp57577_TGAC_v2_gene21081 Tp57577_TGAC_v2_gene21457 Tp57577_TGAC_v2_gene21726 Tp57577_TGAC_v2_gene21838 Tp57577_TGAC_v2_gene21887 Tp57577_TGAC_v2_gene22246 Tp57577_TGAC_v2_gene22378 Tp57577_TGAC_v2_gene22383 Tp57577_TGAC_v2_gene22441 Tp57577_TGAC_v2_gene22467 Tp57577_TGAC_v2_gene22472 Tp57577_TGAC_v2_gene22583 Tp57577_TGAC_v2_gene2268 Tp57577_TGAC_v2_gene22711 Tp57577_TGAC_v2_gene2290 Tp57577_TGAC_v2_gene22932 Tp57577_TGAC_v2_gene22940 Tp57577_TGAC_v2_gene23033 Tp57577_TGAC_v2_gene23075 Tp57577_TGAC_v2_gene23369 Tp57577_TGAC_v2_gene23453 Tp57577_TGAC_v2_gene23613 Tp57577_TGAC_v2_gene23676 Tp57577_TGAC_v2_gene23755
Tp57577_TGAC_v2_gene23905 Tp57577_TGAC_v2_gene24156 Tp57577_TGAC_v2_gene24184 Tp57577_TGAC_v2_gene24187 Tp57577_TGAC_v2_gene24224 Tp57577_TGAC_v2_gene24250 Tp57577_TGAC_v2_gene24322 Tp57577_TGAC_v2_gene24328 Tp57577_TGAC_v2_gene24364 Tp57577_TGAC_v2_gene24471 Tp57577_TGAC_v2_gene24524 Tp57577_TGAC_v2_gene24737 Tp57577_TGAC_v2_gene25617 Tp57577_TGAC_v2_gene25631 Tp57577_TGAC_v2_gene25863 Tp57577_TGAC_v2_gene25923 Tp57577_TGAC_v2_gene25962 Tp57577_TGAC_v2_gene26694 Tp57577_TGAC_v2_gene27417 Tp57577_TGAC_v2_gene27927 Tp57577_TGAC_v2_gene27960 Tp57577_TGAC_v2_gene28220 Tp57577_TGAC_v2_gene28223 Tp57577_TGAC_v2_gene28273 Tp57577_TGAC_v2_gene28387
Tp57577_TGAC_v2_gene2857 Tp57577_TGAC_v2_gene28582 Tp57577_TGAC_v2_gene28878 Tp57577_TGAC_v2_gene28909 Tp57577_TGAC_v2_gene29012 Tp57577_TGAC_v2_gene29021 Tp57577_TGAC_v2_gene29022 Tp57577_TGAC_v2_gene29125 Tp57577_TGAC_v2_gene29165 Tp57577_TGAC_v2_gene29370 Tp57577_TGAC_v2_gene2955 Tp57577_TGAC_v2_gene29796 Tp57577_TGAC_v2_gene2981 Tp57577_TGAC_v2_gene30125 Tp57577_TGAC_v2_gene30514 Tp57577_TGAC_v2_gene30533 Tp57577_TGAC_v2_gene30534 Tp57577_TGAC_v2_gene30911 Tp57577_TGAC_v2_gene30998 Tp57577_TGAC_v2_gene31004 Tp57577_TGAC_v2_gene31064 Tp57577_TGAC_v2_gene31172 Tp57577_TGAC_v2_gene31202 Tp57577_TGAC_v2_gene31218 Tp57577_TGAC_v2_gene31220
Tp57577_TGAC_v2_gene31372 Tp57577_TGAC_v2_gene31421 Tp57577_TGAC_v2_gene31635 Tp57577_TGAC_v2_gene31740 Tp57577_TGAC_v2_gene32008 Tp57577_TGAC_v2_gene32071 Tp57577_TGAC_v2_gene32086 Tp57577_TGAC_v2_gene3210 Tp57577_TGAC_v2_gene32352 Tp57577_TGAC_v2_gene32363 Tp57577_TGAC_v2_gene32401 Tp57577_TGAC_v2_gene3249 Tp57577_TGAC_v2_gene32522 Tp57577_TGAC_v2_gene32598 Tp57577_TGAC_v2_gene32654 Tp57577_TGAC_v2_gene32716 Tp57577_TGAC_v2_gene32721 Tp57577_TGAC_v2_gene32908 Tp57577_TGAC_v2_gene3294 Tp57577_TGAC_v2_gene33007 Tp57577_TGAC_v2_gene33099 Tp57577_TGAC_v2_gene33112 Tp57577_TGAC_v2_gene33115 Tp57577_TGAC_v2_gene33129 Tp57577_TGAC_v2_gene33134
Tp57577_TGAC_v2_gene33179 Tp57577_TGAC_v2_gene33362 Tp57577_TGAC_v2_gene33458 Tp57577_TGAC_v2_gene33553 Tp57577_TGAC_v2_gene33589 Tp57577_TGAC_v2_gene33594 Tp57577_TGAC_v2_gene33603 Tp57577_TGAC_v2_gene3367 Tp57577_TGAC_v2_gene33774 Tp57577_TGAC_v2_gene33780 Tp57577_TGAC_v2_gene33794 Tp57577_TGAC_v2_gene33869 Tp57577_TGAC_v2_gene33876 Tp57577_TGAC_v2_gene33936 Tp57577_TGAC_v2_gene33955 Tp57577_TGAC_v2_gene33965 Tp57577_TGAC_v2_gene33972 Tp57577_TGAC_v2_gene34029 Tp57577_TGAC_v2_gene34173 Tp57577_TGAC_v2_gene3426 Tp57577_TGAC_v2_gene3445 Tp57577_TGAC_v2_gene34486 Tp57577_TGAC_v2_gene34540 Tp57577_TGAC_v2_gene34580 Tp57577_TGAC_v2_gene34635
Tp57577_TGAC_v2_gene3469 Tp57577_TGAC_v2_gene34762 Tp57577_TGAC_v2_gene34808 Tp57577_TGAC_v2_gene34823 Tp57577_TGAC_v2_gene35018 Tp57577_TGAC_v2_gene35020 Tp57577_TGAC_v2_gene35109 Tp57577_TGAC_v2_gene35168 Tp57577_TGAC_v2_gene35173 Tp57577_TGAC_v2_gene35303 Tp57577_TGAC_v2_gene35337 Tp57577_TGAC_v2_gene35403 Tp57577_TGAC_v2_gene35731 Tp57577_TGAC_v2_gene35744 Tp57577_TGAC_v2_gene36051 Tp57577_TGAC_v2_gene36126 Tp57577_TGAC_v2_gene36434 Tp57577_TGAC_v2_gene36500 Tp57577_TGAC_v2_gene36669 Tp57577_TGAC_v2_gene36745 Tp57577_TGAC_v2_gene36868 Tp57577_TGAC_v2_gene37240 Tp57577_TGAC_v2_gene37259 Tp57577_TGAC_v2_gene3726 Tp57577_TGAC_v2_gene37270
Tp57577_TGAC_v2_gene37495 Tp57577_TGAC_v2_gene37613 Tp57577_TGAC_v2_gene37666 Tp57577_TGAC_v2_gene37919 Tp57577_TGAC_v2_gene38023 Tp57577_TGAC_v2_gene38109 Tp57577_TGAC_v2_gene38185 Tp57577_TGAC_v2_gene38304 Tp57577_TGAC_v2_gene38339 Tp57577_TGAC_v2_gene38417 Tp57577_TGAC_v2_gene38519 Tp57577_TGAC_v2_gene387 Tp57577_TGAC_v2_gene38707 Tp57577_TGAC_v2_gene38737 Tp57577_TGAC_v2_gene38873 Tp57577_TGAC_v2_gene38881 Tp57577_TGAC_v2_gene39071 Tp57577_TGAC_v2_gene39076 Tp57577_TGAC_v2_gene39206 Tp57577_TGAC_v2_gene39246 Tp57577_TGAC_v2_gene39486 Tp57577_TGAC_v2_gene39516 Tp57577_TGAC_v2_gene39663 Tp57577_TGAC_v2_gene39932 Tp57577_TGAC_v2_gene40322
Tp57577_TGAC_v2_gene40355 Tp57577_TGAC_v2_gene4038 Tp57577_TGAC_v2_gene40481 Tp57577_TGAC_v2_gene436 Tp57577_TGAC_v2_gene4448 Tp57577_TGAC_v2_gene45 Tp57577_TGAC_v2_gene4523 Tp57577_TGAC_v2_gene4615 Tp57577_TGAC_v2_gene4644 Tp57577_TGAC_v2_gene4724 Tp57577_TGAC_v2_gene4879 Tp57577_TGAC_v2_gene5011 Tp57577_TGAC_v2_gene5068 Tp57577_TGAC_v2_gene5151 Tp57577_TGAC_v2_gene5366 Tp57577_TGAC_v2_gene5490 Tp57577_TGAC_v2_gene554 Tp57577_TGAC_v2_gene5675 Tp57577_TGAC_v2_gene5789 Tp57577_TGAC_v2_gene5899 Tp57577_TGAC_v2_gene59 Tp57577_TGAC_v2_gene5941 Tp57577_TGAC_v2_gene5947 Tp57577_TGAC_v2_gene6002 Tp57577_TGAC_v2_gene6061
Tp57577_TGAC_v2_gene6110 Tp57577_TGAC_v2_gene6271 Tp57577_TGAC_v2_gene6403 Tp57577_TGAC_v2_gene6459 Tp57577_TGAC_v2_gene6641 Tp57577_TGAC_v2_gene6648 Tp57577_TGAC_v2_gene6677 Tp57577_TGAC_v2_gene7001 Tp57577_TGAC_v2_gene719 Tp57577_TGAC_v2_gene720 Tp57577_TGAC_v2_gene7269 Tp57577_TGAC_v2_gene7289 Tp57577_TGAC_v2_gene7593 Tp57577_TGAC_v2_gene7683 Tp57577_TGAC_v2_gene7746 Tp57577_TGAC_v2_gene7857 Tp57577_TGAC_v2_gene7898 Tp57577_TGAC_v2_gene8003 Tp57577_TGAC_v2_gene8089 Tp57577_TGAC_v2_gene8122 Tp57577_TGAC_v2_gene8164 Tp57577_TGAC_v2_gene8197 Tp57577_TGAC_v2_gene8251 Tp57577_TGAC_v2_gene8289 Tp57577_TGAC_v2_gene8515
Tp57577_TGAC_v2_gene8637 Tp57577_TGAC_v2_gene8659 Tp57577_TGAC_v2_gene8751 Tp57577_TGAC_v2_gene8762 Tp57577_TGAC_v2_gene8835 Tp57577_TGAC_v2_gene8923 Tp57577_TGAC_v2_gene9067 Tp57577_TGAC_v2_gene9331 Tp57577_TGAC_v2_gene9626 Tp57577_TGAC_v2_gene9632 Tp57577_TGAC_v2_gene9707 Tp57577_TGAC_v2_gene9774 Tp57577_TGAC_v2_gene9975
